Membrane Lipid Metabolism in Streptomonospora alba YIM 90003
Subsystem of EMBL GEMs Streptomonospora alba YIM 90003, a genome-scale metabolic model of Streptomonospora alba YIM 90003. It holds 51 reactions and 29 genes.
The model file names no subsystems; reactions are grouped by the subsystem or pathway that their identifiers have in BiGG, VMH, KEGG or MetaCyc, so a group may be only a fragment of its pathway.

reaction | equation | compartment | EC | gene rule | PMID
ACOAD1f: Acyl-CoA dehydrogenase (butanoyl-CoA) | Butanoyl-CoA + FAD <=> Crotonoyl-CoA + FADH2 | cytosol | 1.3.99.3 | WP_040269934.1 or WP_040270697.1 or WP_040271334.1 or WP_040276019.1 or WP_040276109.1 | -
ECOAH1: 3-hydroxyacyl-CoA dehydratase (3-hydroxybutanoyl-CoA) | (S)-3-Hydroxybutanoyl-CoA <=> Crotonoyl-CoA + H2O | cytosol | 4.2.1.55 | WP_040269809.1 or WP_040270846.1 or WP_040274329.1 or WP_052809256.1 or WP_052809318.1 or WP_052810064.1 | -
ACOAD2f: Acyl-CoA dehydrogenase (hexanoyl-CoA) | FAD + Hexanoyl-CoA (n-C6:0CoA) <=> FADH2 + Trans-Hex-2-enoyl-CoA | cytosol | 1.3.99.3 | WP_040269934.1 or WP_040270697.1 or WP_040271334.1 or WP_040276019.1 or WP_040276109.1 | -
ECOAH2: 3-hydroxyacyl-CoA dehydratase (3-hydroxyhexanoyl-CoA) | (S)-3-Hydroxyhexanoyl-CoA <=> H2O + Trans-Hex-2-enoyl-CoA | cytosol | 4.2.1.74 | WP_040269809.1 or WP_040270846.1 or WP_040274329.1 or WP_052809256.1 or WP_052809318.1 or WP_052810064.1 | -
ACOAD3f: Acyl-CoA dehydrogenase (octanoyl-CoA) | FAD + Octanoyl-CoA (n-C8:0CoA) <=> FADH2 + Trans-Oct-2-enoyl-CoA | cytosol | 1.3.99.3 | WP_040269934.1 or WP_040270697.1 or WP_040271334.1 or WP_040276019.1 or WP_040276109.1 | -
ECOAH3: 3-hydroxyacyl-CoA dehydratase (3-hydroxyoctanoyl-CoA) | (S)-3-Hydroxyoctanoyl-CoA <=> H2O + Trans-Oct-2-enoyl-CoA | cytosol | 4.2.1.74 | WP_040269809.1 or WP_040270846.1 or WP_040274329.1 or WP_052809256.1 or WP_052809318.1 or WP_052810064.1 | -
ACOAD5f: Acyl-CoA dehydrogenase (dodecanoyl-CoA) | Dodecanoyl-CoA (n-C12:0CoA) + FAD => Trans-Dodec-2-enoyl-CoA + FADH2 | cytosol | 1.3.99.3 | WP_040269934.1 or WP_040270697.1 or WP_040271334.1 or WP_040276019.1 or WP_040276109.1 | -
ECOAH5: 3-hydroxyacyl-CoA dehydratase (3-hydroxydodecanoyl-CoA) | (S)-3-Hydroxydodecanoyl-CoA <=> Trans-Dodec-2-enoyl-CoA + H2O | cytosol | 4.2.1.74 | WP_040269809.1 or WP_040270846.1 or WP_040274329.1 or WP_052809256.1 or WP_052809318.1 or WP_052810064.1 | -
ACOAD6f: Acyl-CoA dehydrogenase (tetradecanoyl-CoA) | FAD + Tetradecanoyl-CoA (n-C14:0CoA) <=> FADH2 + Trans-Tetradec-2-enoyl-CoA | cytosol | 1.3.99.3 | WP_040269934.1 or WP_040270697.1 or WP_040271334.1 or WP_040276019.1 or WP_040276109.1 | -
CTECOAI6: 3-cis-2-trans-enoyl-CoA isomerase | Tetradecenoyl-CoA (n-C14:1CoA) <=> Trans-Tetradec-2-enoyl-CoA | cytosol | 5.3.3.8 | WP_040269809.1 or WP_040270846.1 or WP_040274329.1 or WP_052809256.1 or WP_052809318.1 or WP_052810064.1 | -
ECOAH6: 3-hydroxyacyl-CoA dehydratase (3-hydroxytetradecanoyl-CoA) | (S)-3-Hydroxytetradecanoyl-CoA <=> H2O + Trans-Tetradec-2-enoyl-CoA | cytosol | 4.2.1.74 | WP_040269809.1 or WP_040270846.1 or WP_040274329.1 or WP_052809256.1 or WP_052809318.1 or WP_052810064.1 | -
ACOAD8f: Acyl-CoA dehydrogenase (octadecanoyl-CoA) | FAD + Stearoyl-CoA (n-C18:0CoA) <=> FADH2 + Trans-Octadec-2-enoyl-CoA | cytosol | - | WP_040269934.1 or WP_040270697.1 or WP_040271334.1 or WP_040276019.1 or WP_040276109.1 | -
CTECOAI8: 3-cis-2-trans-enoyl-CoA isomerase | Octadecenoyl-CoA (n-C18:1CoA) <=> Trans-Octadec-2-enoyl-CoA | cytosol | 5.3.3.8 | WP_040269809.1 or WP_040270846.1 or WP_040274329.1 or WP_052809256.1 or WP_052809318.1 or WP_052810064.1 | -
ECOAH8: 3-hydroxyacyl-CoA dehydratase (3-hydroxyoctadecanoyl-CoA) | (S)-3-Hydroxyoctadecanoyl-CoA <=> H2O + Trans-Octadec-2-enoyl-CoA | cytosol | 4.2.1.134 | WP_040269809.1 or WP_040270846.1 or WP_040274329.1 or WP_052809256.1 or WP_052809318.1 or WP_052810064.1 | -
CTECOAI7: 3-cis-2-trans-enoyl-CoA isomerase | Hexadecenoyl-CoA (n-C16:1CoA) <=> Trans-Hexadec-2-enoyl-CoA | cytosol | 5.3.3.8 | WP_040269809.1 or WP_040270846.1 or WP_040274329.1 or WP_052809256.1 or WP_052809318.1 or WP_052810064.1 | -
ACOAD7f: Acyl-CoA dehydrogenase (hexadecanoyl-CoA) | FAD + Palmitoyl-CoA (n-C16:0CoA) <=> FADH2 + Trans-Hexadec-2-enoyl-CoA | cytosol | 1.3.99.3 | WP_040269934.1 or WP_040270697.1 or WP_040271334.1 or WP_040276019.1 or WP_040276109.1 | -
ECOAH7: 3-hydroxyacyl-CoA dehydratase (3-hydroxyhexadecanoyl-CoA) | (S)-3-Hydroxyhexadecanoyl-CoA <=> H2O + Trans-Hexadec-2-enoyl-CoA | cytosol | 4.2.1.74 | WP_040269809.1 or WP_040270846.1 or WP_040274329.1 or WP_052809256.1 or WP_052809318.1 or WP_052810064.1 | -
ACACT1r: Acetyl-CoA C-acetyltransferase | 2 Acetyl-CoA <=> Acetoacetyl-CoA + CoA | cytosol | 2.3.1.9 | WP_040273422.1 or WP_040274633.1 or WP_040275828.1 | -
HACD1: 3-hydroxyacyl-CoA dehydrogenase (acetoacetyl-CoA) | Acetoacetyl-CoA + H+ + NADH <=> (S)-3-Hydroxybutanoyl-CoA + NAD+ | cytosol | 1.1.1.35 | WP_040274318.1 or WP_040275835.1 or WP_052809318.1 | -
HACD1i: 3-hydroxyacyl-CoA dehydrogenase (acetoacetyl-CoA) | (S)-3-Hydroxybutanoyl-CoA + NAD+ => Acetoacetyl-CoA + H+ + NADH | cytosol | 1.1.1.35 | WP_040269914.1 or WP_052809318.1 | -
KAT1: 3-ketoacyl-CoA thiolase | Acetoacetyl-CoA + CoA => 2 Acetyl-CoA | cytosol | 2.3.1.9 | WP_040270260.1 or WP_040274633.1 | -
ACACT2r: Acetyl-CoA C-acyltransferase (butanoyl-CoA) (r) | Acetyl-CoA + Butanoyl-CoA <=> 3-Oxohexanoyl-CoA + CoA | cytosol | 2.3.1.9 | WP_040274633.1 | -
HACD2: 3-hydroxyacyl-CoA dehydrogenase (3-oxohexanoyl-CoA) | 3-Oxohexanoyl-CoA + H+ + NADH <=> (S)-3-Hydroxyhexanoyl-CoA + NAD+ | cytosol | 1.1.1.35 | WP_040274318.1 or WP_040275835.1 or WP_052809318.1 | -
HACD2i: 3-hydroxyacyl-CoA dehydrogenase (3-oxohexanoyl-CoA) | (S)-3-Hydroxyhexanoyl-CoA + NAD+ => 3-Oxohexanoyl-CoA + H+ + NADH | cytosol | 1.1.1.35 | WP_040269914.1 or WP_052809318.1 | -
ACACT3r: Acetyl-CoA C-acyltransferase (hexanoyl-CoA) (r) | Acetyl-CoA + Hexanoyl-CoA (n-C6:0CoA) <=> 3-Oxooctanoyl-CoA + CoA | cytosol | 2.3.1.9 | WP_040274633.1 | -
HACD3: 3-hydroxyacyl-CoA dehydrogenase (3-oxooctanoyl-CoA) | 3-Oxooctanoyl-CoA + H+ + NADH <=> (S)-3-Hydroxyoctanoyl-CoA + NAD+ | cytosol | 1.1.1.35 | WP_040274318.1 or WP_040275835.1 or WP_052809318.1 | -
HACD3i: 3-hydroxyacyl-CoA dehydrogenase (3-oxooctanoyl-CoA) | (S)-3-Hydroxyoctanoyl-CoA + NAD+ => 3-Oxooctanoyl-CoA + H+ + NADH | cytosol | 1.1.1.35 | WP_040269914.1 or WP_052809318.1 | -
ACACT4r: Acetyl-CoA C-acyltransferase (octanoyl-CoA) (r) | Acetyl-CoA + Octanoyl-CoA (n-C8:0CoA) <=> 3-Oxodecanoyl-CoA + CoA | cytosol | 2.3.1.9 | WP_040274633.1 | -
HACD4: 3-hydroxyacyl-CoA dehydrogenase (3-oxodecanoyl-CoA) | 3-Oxodecanoyl-CoA + H+ + NADH <=> (S)-3-Hydroxydecanoyl-CoA + NAD+ | cytosol | 1.1.1.35 | WP_040274318.1 or WP_040275835.1 or WP_052809318.1 | -
ECOAH4: 3-hydroxyacyl-CoA dehydratase (3-hydroxydecanoyl-CoA) | (S)-3-Hydroxydecanoyl-CoA <=> Trans-Dec-2-enoyl-CoA + H2O | cytosol | 4.2.1.74 | WP_040269809.1 or WP_040270846.1 or WP_040274329.1 or WP_052809256.1 or WP_052809318.1 or WP_052810064.1 | -
ACOAD4f: Acyl-CoA dehydrogenase (decanoyl-CoA) | Decanoyl-CoA (n-C10:0CoA) + FAD <=> Trans-Dec-2-enoyl-CoA + FADH2 | cytosol | 1.3.99.3 | WP_040269934.1 or WP_040270697.1 or WP_040271334.1 or WP_040276019.1 or WP_040276109.1 | -
HACD4i: 3-hydroxyacyl-CoA dehydrogenase (3-oxodecanoyl-CoA) | (S)-3-Hydroxydecanoyl-CoA + NAD+ => 3-Oxodecanoyl-CoA + H+ + NADH | cytosol | 1.1.1.35 | WP_040269914.1 or WP_052809318.1 | -
ACACT6r: Acetyl-CoA C-acyltransferase (dodecanoyl-CoA) (r) | Acetyl-CoA + Dodecanoyl-CoA (n-C12:0CoA) <=> 3-Oxotetradecanoyl-CoA + CoA | cytosol | 2.3.1.9 | WP_040274633.1 | -
HACD6: 3-hydroxyacyl-CoA dehydrogenase (3-oxotetradecanoyl-CoA) | 3-Oxotetradecanoyl-CoA + H+ + NADH <=> (S)-3-Hydroxytetradecanoyl-CoA + NAD+ | cytosol | 1.1.1.35 | WP_040274318.1 or WP_040275835.1 or WP_052809318.1 | -
HACD6i: 3-hydroxyacyl-CoA dehydrogenase (3-oxotetradecanoyl-CoA) | (S)-3-Hydroxytetradecanoyl-CoA + NAD+ => 3-Oxotetradecanoyl-CoA + H+ + NADH | cytosol | 1.1.1.35 | WP_040269914.1 or WP_052809318.1 | -
ACACT7r: Acetyl-CoA C-acyltransferase (tetradecanoyl-CoA) (r) | Acetyl-CoA + Tetradecanoyl-CoA (n-C14:0CoA) <=> 3-Oxohexadecanoyl-CoA + CoA | cytosol | 2.3.1.9 | WP_040274633.1 | -
HACD7: 3-hydroxyacyl-CoA dehydrogenase (3-oxohexadecanoyl-CoA) | 3-Oxohexadecanoyl-CoA + H+ + NADH <=> (S)-3-Hydroxyhexadecanoyl-CoA + NAD+ | cytosol | 1.1.1.35 | WP_040274318.1 or WP_040275835.1 or WP_052809318.1 | -
HACD7i: 3-hydroxyacyl-CoA dehydrogenase (3-oxohexadecanoyl-CoA) | (S)-3-Hydroxyhexadecanoyl-CoA + NAD+ => 3-Oxohexadecanoyl-CoA + H+ + NADH | cytosol | 1.1.1.35 | WP_040269914.1 or WP_052809318.1 | -
ACACT8r: Acetyl-CoA acyltransferase (hexadecanoyl-CoA), (r) | 3-Oxooctadecanoyl-CoA + CoA <=> Acetyl-CoA + Palmitoyl-CoA (n-C16:0CoA) | cytosol | - | WP_040270260.1 or WP_040274633.1 | -
ACCOAC: Acetyl-CoA carboxylase | Acetyl-CoA + ATP + Bicarbonate => ADP + H+ + Malonyl-CoA + Phosphate | cytosol | 6.4.1.2 | WP_040272278.1 and WP_040276186.1 | -
MCOATA: Malonyl-CoA-ACP transacylase | Acyl carrier protein + Malonyl-CoA <=> CoA + Malonyl-[acyl-carrier protein] | cytosol | 2.3.1.86 | WP_040270121.1 | -
KAS14: Beta-ketoacyl-ACP synthase | Acetyl-ACP + H+ + Malonyl-[acyl-carrier protein] => Acyl carrier protein + Acetoacetyl-ACP + CO2 | cytosol | 2.3.1.86 | WP_040270114.1 or WP_040271721.1 or WP_040272307.1 or (WP_040271721.1 and WP_040272307.1) | -
ACOATA: Acetyl-CoA ACP transacylase | Acyl carrier protein + Acetyl-CoA <=> Acetyl-ACP + CoA | cytosol | 2.3.1.86 | WP_040270114.1 or WP_040271627.1 or WP_040272307.1 or (WP_040270116.1 and WP_040272307.1) | -
KAS15: Beta-ketoacyl-ACP synthase (2) | Acetyl-CoA + H+ + Malonyl-[acyl-carrier protein] => Acetoacetyl-ACP + CO2 + CoA | cytosol | 2.3.1.180 | WP_040270114.1 or WP_040271627.1 or WP_040272307.1 or (WP_040271721.1 and WP_040272307.1) | -
KAS16: 3-hydroxy-myristoyl-ACP synthesis | Dodecanoyl-ACP (n-C12:0ACP) + 2 H+ + Malonyl-[acyl-carrier protein] + NADPH => (R)-3-Hydroxytetradecanoyl-[acyl-carrier protein] + Acyl carrier protein + CO2 + NADP+ | cytosol | - | (WP_040270933.1 and WP_040271721.1) or (WP_040270933.1 and WP_040271721.1 and WP_040272307.1) or (WP_040271717.1 and WP_040271721.1 and WP_040272307.1) or (WP_040271721.1 and WP_040272307.1 and WP_040276753.1) | -
MACPD: Malonyl-ACP decarboxylase | H+ + Malonyl-[acyl-carrier protein] => Acetyl-ACP + CO2 | cytosol | 4.1.1.87 | WP_040270114.1 or WP_040271721.1 or WP_040272307.1 | -
ACACT5r: Acetyl-CoA C-acyltransferase (decanoyl-CoA) (r) | 3-Oxododecanoyl-CoA + CoA => Acetyl-CoA + Decanoyl-CoA (n-C10:0CoA) | cytosol | 2.3.1.9 | WP_040274633.1 | -
HACD5: 3-hydroxyacyl-CoA dehydrogenase (3-oxododecanoyl-CoA) | 3-Oxododecanoyl-CoA + H+ + NADH <=> (S)-3-Hydroxydodecanoyl-CoA + NAD+ | cytosol | 1.1.1.35 | WP_040274318.1 or WP_040275835.1 or WP_052809318.1 | -
HACD5i: 3-hydroxyacyl-CoA dehydrogenase (3-oxododecanoyl-CoA) | (S)-3-Hydroxydodecanoyl-CoA + NAD+ => 3-Oxododecanoyl-CoA + H+ + NADH | cytosol | 1.1.1.35 | WP_040269914.1 or WP_052809318.1 | -
HACD8: 3-hydroxyacyl-CoA dehydrogenase (3-oxooctadecanoyl-CoA), peroxisomal | 3-Oxooctadecanoyl-CoA + H+ + NADH <=> (S)-3-Hydroxyoctadecanoyl-CoA + NAD+ | cytosol | 1.1.1.35 | WP_040274318.1 or WP_040275835.1 or WP_052809318.1 | -
HACD8i: 3-hydroxyacyl-CoA dehydrogenase (3-oxooctadecanoyl-CoA) | (S)-3-Hydroxyoctadecanoyl-CoA + NAD+ => 3-Oxooctadecanoyl-CoA + H+ + NADH | cytosol | 1.1.1.35 | WP_052809318.1 | -

Genes: WP_040273422.1, WP_040274633.1, WP_040275828.1, WP_040270260.1, WP_040272278.1, WP_040276186.1, WP_040269934.1, WP_040270697.1, WP_040271334.1, WP_040276019.1, WP_040276109.1, WP_040270114.1, WP_040271627.1, WP_040272307.1, WP_040270116.1, WP_040269809.1, WP_040270846.1, WP_040274329.1, WP_052809256.1, WP_052809318.1, WP_052810064.1, WP_040274318.1, WP_040275835.1, WP_040269914.1, WP_040271721.1, WP_040270933.1, WP_040271717.1, WP_040276753.1, WP_040270121.1